A KEGG organism pathway
Organism: Antarctobacter heliothermus (Prokaryotes > Bacteria > Alphaproteobacteria > Antarctobacter)
The steps and any description are KEGG's general ones. This genome's genes are matched to them by orthology.

## Reaction sequence 1
1) D-Fructose 6-phosphate => D-Glucosamine 6-phosphate. L-Glutamine + D-Fructose 6-phosphate <=> L-Glutamate + D-Glucosamine 6-phosphate (R00768, EC 2.6.1.16). Catalysed by glutamine---fructose-6-phosphate transaminase (isomerizing): ANTHELSMS3_01325, ANTHELSMS3_03055.
2) D-Glucosamine 6-phosphate <=> alpha-D-Glucosamine 1-phosphate. alpha-D-Glucosamine 1-phosphate <=> D-Glucosamine 6-phosphate (R02060, EC 5.4.2.10). Catalysed by phosphoglucosamine mutase: ANTHELSMS3_04004.
3) alpha-D-Glucosamine 1-phosphate => N-Acetyl-alpha-D-glucosamine 1-phosphate. Acetyl-CoA + alpha-D-Glucosamine 1-phosphate <=> CoA + N-Acetyl-alpha-D-glucosamine 1-phosphate (R05332, EC 2.3.1.157). Catalysed by bifunctional UDP-N-acetylglucosamine pyrophosphorylase / glucosamine-1-phosphate N-acetyltransferase: ANTHELSMS3_03056.
4) N-Acetyl-alpha-D-glucosamine 1-phosphate => UDP-N-acetyl-alpha-D-glucosamine. UTP + N-Acetyl-alpha-D-glucosamine 1-phosphate <=> Diphosphate + UDP-N-acetyl-alpha-D-glucosamine (R00416, EC 2.7.7.23). Catalysed by bifunctional UDP-N-acetylglucosamine pyrophosphorylase / glucosamine-1-phosphate N-acetyltransferase: ANTHELSMS3_03056.
5) UDP-N-acetyl-alpha-D-glucosamine => UDP-N-acetyl-3-(1-carboxyvinyl)-D-glucosamine. Phosphoenolpyruvate + UDP-N-acetyl-alpha-D-glucosamine <=> UDP-N-acetyl-3-(1-carboxyvinyl)-D-glucosamine + Orthophosphate (R00660, EC 2.5.1.7). Catalysed by UDP-N-acetylglucosamine 1-carboxyvinyltransferase: murA (ANTHELSMS3_04385).
6) UDP-N-acetyl-3-(1-carboxyvinyl)-D-glucosamine => UDP-N-acetylmuramate. UDP-N-acetylmuramate + NAD+ <=> UDP-N-acetyl-3-(1-carboxyvinyl)-D-glucosamine + NADH + H+ (R03191, EC 1.3.1.98). Catalysed by UDP-N-acetylmuramate dehydrogenase: murB (ANTHELSMS3_04265). Alternatively: UDP-N-acetylmuramate + NADP+ <=> UDP-N-acetyl-3-(1-carboxyvinyl)-D-glucosamine + NADPH + H+ (R03192, EC 1.3.1.98). Catalysed by UDP-N-acetylmuramate dehydrogenase: murB.

## Reaction sequence 2
1) alpha-D-Glucose => alpha-D-Glucose 6-phosphate. ATP + alpha-D-Glucose <=> ADP + alpha-D-Glucose 6-phosphate (R01786, EC 2.7.1.2). Catalysed by glucokinase: glk (ANTHELSMS3_02877).
2) alpha-D-Glucose 6-phosphate <=> D-Glucose 1-phosphate. D-Glucose 1-phosphate <=> alpha-D-Glucose 6-phosphate (R00959, EC 5.4.2.2). Catalysed by phosphoglucomutase: pgm (ANTHELSMS3_00769).
3) D-Glucose 1-phosphate <=> UDP-glucose. UTP + D-Glucose 1-phosphate <=> Diphosphate + UDP-glucose (R00289, EC 2.7.7.9). Catalysed by UTP--glucose-1-phosphate uridylyltransferase: gtaB (ANTHELSMS3_00790).

## Reaction sequence 3
1) D-Fructose 6-phosphate <=> D-Mannose 6-phosphate. D-Mannose 6-phosphate <=> D-Fructose 6-phosphate (R00772, EC 5.3.1.8). Catalysed by mannose-1-phosphate guanylyltransferase / mannose-6-phosphate isomerase: cpsB (ANTHELSMS3_04674).
2) D-Mannose 6-phosphate <=> D-Mannose 1-phosphate (R01818, EC 5.4.2.8). Catalysed by phosphomannomutase: ANTHELSMS3_00895.
3) D-Mannose 1-phosphate <=> GDP-mannose. GTP + D-Mannose 1-phosphate <=> Diphosphate + GDP-mannose (R00885, EC 2.7.7.13). Catalysed by mannose-1-phosphate guanylyltransferase / mannose-6-phosphate isomerase: cpsB.

## Reaction sequence 4
1) UDP-glucose => UDP-glucuronate. UDP-glucose + H2O + 2 NAD+ <=> UDP-glucuronate + 2 NADH + 2 H+ (R00286, EC 1.1.1.22). Catalysed by UDPglucose 6-dehydrogenase: rkpK (ANTHELSMS3_00891).
2) UDP-glucuronate <=> UDP-D-galacturonate (R01385, EC 5.1.3.6). Catalysed by UDP-glucuronate 4-epimerase: ANTHELSMS3_00554, ANTHELSMS3_04970, galE1 (ANTHELSMS3_01096).

## Reaction sequence 5 (genes listed for only part of it)
1) 1,6-Anhydro-N-acetyl-beta-muramate => N-Acetylmuramic acid 6-phosphate. ATP + 1,6-Anhydro-N-acetyl-beta-muramate + H2O <=> ADP + N-Acetylmuramic acid 6-phosphate (R12755, EC 2.7.1.170). Catalysed by anhydro-N-acetylmuramic acid kinase: anmK (ANTHELSMS3_03051).
2) N-Acetylmuramic acid 6-phosphate => N-Acetylmuramate. Reaction R11785. No gene is listed for this step.
3) N-Acetylmuramate => N-Acetylmuramic acid alpha-1-phosphate. N-Acetylmuramate + ATP <=> N-Acetylmuramic acid alpha-1-phosphate + ADP (R11024, EC 2.7.1.221). Catalysed by N-acetylmuramate 1-kinase: ANTHELSMS3_00975.
4) N-Acetylmuramic acid alpha-1-phosphate => UDP-N-acetylmuramate. N-Acetylmuramic acid alpha-1-phosphate + UTP <=> UDP-N-acetylmuramate + Diphosphate (R11025, EC 2.7.7.99). Catalysed by N-acetyl-alpha-D-muramate 1-phosphate uridylyltransferase: ANTHELSMS3_00976.

## Further reactions
UDP-glucose <=> UDP-alpha-D-galactose (R00291, EC 5.1.3.2). Catalysed by UDP-glucose 4-epimerase: ANTHELSMS3_00791, rmd (ANTHELSMS3_04973), ANTHELSMS3_01043.
N-Acetyl-D-glucosamine 6-phosphate => D-Glucosamine 6-phosphate. N-Acetyl-D-glucosamine 6-phosphate + H2O <=> D-Glucosamine 6-phosphate + Acetate (R02059, EC 3.5.1.25). Catalysed by N-acetylglucosamine-6-phosphate deacetylase: nagA (ANTHELSMS3_01830).
N-Acetyl-D-glucosamine => N-Acetyl-alpha-D-glucosamine 1-phosphate. N-Acetyl-D-glucosamine + ATP <=> N-Acetyl-alpha-D-glucosamine 1-phosphate + ADP (R08968, EC 2.7.1.162, 2.7.1.-). Catalysed by N-acetylmuramate 1-kinase: ANTHELSMS3_00975.
D-Glucosamine => D-Glucosamine 6-phosphate. ATP + D-Glucosamine <=> ADP + D-Glucosamine 6-phosphate (R01961, EC 2.7.1.8). Catalysed by glucosamine kinase: gspK (ANTHELSMS3_01829).
Chitobiose => N-Acetyl-D-glucosamine. Chitobiose + H2O <=> 2 N-Acetyl-D-glucosamine (R00022, EC 3.2.1.52). Catalysed by beta-N-acetylhexosaminidase: nagZ (ANTHELSMS3_03587).
alpha-D-Glucose 6-phosphate <=> beta-D-Fructose 6-phosphate (R02740, EC 5.3.1.9). Catalysed by glucose-6-phosphate isomerase: pgi (ANTHELSMS3_02749).
alpha-D-Glucose 6-phosphate <=> D-Fructose 6-phosphate (R13199, EC 5.3.1.9). Catalysed by glucose-6-phosphate isomerase: pgi.
D-Glucose 1-phosphate <=> ADP-glucose. ATP + D-Glucose 1-phosphate <=> Diphosphate + ADP-glucose (R00948, EC 2.7.7.27). Catalysed by glucose-1-phosphate adenylyltransferase: glgC (ANTHELSMS3_00765).
UDP-glucose => UDP-6-sulfoquinovose. UDP-glucose + Sulfite <=> UDP-6-sulfoquinovose + H2O (R05775, EC 3.13.1.1). Catalysed by UDP-sulfoquinovose synthase: ANTHELSMS3_03114.
D-Mannose => D-Mannose 6-phosphate. Protein N(pi)-phospho-L-histidine + D-Mannose <=> Protein histidine + D-Mannose 6-phosphate (R02630, EC 2.7.1.191). Catalysed by mannose PTS system EIIA component: manX (ANTHELSMS3_00704).
GDP-L-fucose <=> GDP-4-dehydro-6-deoxy-D-mannose. GDP-L-fucose + NADP+ <=> GDP-4-dehydro-6-deoxy-D-mannose + NADPH + H+ (R05692, EC 1.1.1.271). Catalysed by GDP-L-fucose synthase: fcl (ANTHELSMS3_00603).
D-Fructose => D-Fructose 6-phosphate. ATP + D-Fructose <=> ADP + D-Fructose 6-phosphate (R00760, EC 2.7.1.4). Catalysed by fructokinase: scrK (ANTHELSMS3_01562).

## Other genes on the map
wbpA (ANTHELSMS3_00551): UDP-N-acetyl-D-glucosamine 6-dehydrogenase [K02474; EC 1.1.1.136, 1.1.1.-]
ANTHELSMS3_00604: GDP-mannose 4,6-dehydratase [K01711; EC 4.2.1.47]
ANTHELSMS3_04699: GDP-mannose 4,6-dehydratase [K01711; EC 4.2.1.47]

The pathway described above: Amino sugar and nucleotide sugar metabolism - Antarctobacter heliothermus
KEGG pathway aht00520
Class: Metabolism > Glycan biosynthesis and metabolism

## Modules complete in this genome
UDP-Glc biosynthesis, Glc => UDP-Glc (M00549)
UDP-GlcNAc biosynthesis, prokaryotes, Fru-6P => UDP-GlcNAc (M00909)
UDP-MurNAc biosynthesis, Fru-6P => UDP-MurNAc (M00995)
UDP-GlcA/GalA biosynthesis, UDP-Glc => UDP-GlcA => UDP-GalA (M00999)
GDP-Man biosynthesis, Fru-6P => GDP-Man (M01000)
